EMBL GEMs Sediminimonas qiaohouensis DSM 21189: Transport
Organism: Sediminimonas qiaohouensis DSM 21189
53 reactions and 58 genes.
The model file names no subsystems; reactions are grouped by the subsystem or pathway that their identifiers have in BiGG, VMH, KEGG or MetaCyc, so a group may be only a fragment of its pathway.

1. 2 Phosphoglycolate transport inout via proton symport
   H+ [extracellular space] + 2-Phosphoglycolate [extracellular space] <=> 2-Phosphoglycolate [cytosol] + H+ [cytosol]

2. 3  AMP transport inout via proton symport
   3'-AMP [extracellular space] + H+ [extracellular space] <=> H+ [cytosol] + 3'-AMP [cytosol]

3. 3  CMP transport in via proton symport
   3'-cmp [extracellular space] + H+ [extracellular space] <=> H+ [cytosol] + 3'-cmp [cytosol]

4. Guanosine 3  phsophate transport inout via proton symport
   3'-GMP [extracellular space] + H+ [extracellular space] <=> H+ [cytosol] + 3'-GMP [cytosol]

5. 3  UMP transport in via proton symport
   3'-UMP [extracellular space] + H+ [extracellular space] <=> H+ [cytosol] + 3'-UMP [cytosol]

6. L asparagine reversible transport via proton symport
   L-Asparagine [extracellular space] + H+ [extracellular space] <=> L-Asparagine [cytosol] + H+ [cytosol]

7. L aspartate reversible transport via proton symport
   L-Aspartate [extracellular space] + H+ [extracellular space] <=> L-Aspartate [cytosol] + H+ [cytosol]
   Genes: WP_084627456.1

8. Cadminum transport out via antiport
   Cadmium [cytosol] + H+ [extracellular space] + Potassium [extracellular space] => H+ [cytosol] + Potassium [cytosol] + Cadmium [extracellular space]
   Genes: WP_026756435.1

9. Choline sulfate transport in via ABC system
   ATP [cytosol] + H2O [cytosol] + Choline sulfate [extracellular space] => ADP [cytosol] + H+ [cytosol] + Phosphate [cytosol] + Choline sulfate [cytosol]

10. Citrate transport in via Ni complex
   Citrate [extracellular space] + H+ [extracellular space] + Nickel [extracellular space] => Citrate [cytosol] + H+ [cytosol] + Nickel [cytosol]

11. Cytosine transport in via proton symport
   Cytosine [extracellular space] + H+ [extracellular space] => Cytosine [cytosol] + H+ [cytosol]

12. Copper export via ATPase, EC 3.6.3.4
   ATP [cytosol] + Cu2+ [cytosol] + H2O [cytosol] => ADP [cytosol] + H+ [cytosol] + Phosphate [cytosol] + Cu2+ [extracellular space]
   Genes: WP_051202869.1

13. D-serine transport via proton symport
   H+ [extracellular space] + D-Serine [extracellular space] <=> H+ [cytosol] + D-Serine [cytosol]

14. Iron (II) transport via ABC system
   ATP [cytosol] + H2O [cytosol] + Fe2+ [extracellular space] => ADP [cytosol] + Fe2+ [cytosol] + H+ [cytosol] + Phosphate [cytosol]
   Genes: WP_026757467.1

15. D-fructose transport via PEP:Pyr PTS
   Phosphoenolpyruvate [cytosol] + D-Fructose [extracellular space] => D-Fructose 1-phosphate [cytosol] + Pyruvate [cytosol]
   Genes: WP_026758051.1

16. D-glucose transport via ABC system, EC 3.6.3.17
   ATP [cytosol] + H2O [cytosol] + D-Glucose [extracellular space] => ADP [cytosol] + D-Glucose [cytosol] + H+ [cytosol] + Phosphate [cytosol]
   Genes: WP_026756311.1 and WP_026756312.1 and WP_026758118.1

17. L-glutamine transport via ABC system, EC 3.6.3.21
   ATP [cytosol] + H2O [cytosol] + L-Glutamine [extracellular space] => ADP [cytosol] + L-Glutamine [cytosol] + H+ [cytosol] + Phosphate [cytosol]
   Genes: WP_026756728.1 and WP_026756729.1 and WP_026756730.1

18. L glutamate transport via proton symport  reversible
   L-Glutamate [extracellular space] + H+ [extracellular space] <=> L-Glutamate [cytosol] + H+ [cytosol]
   Genes: WP_084627456.1

19. Na+/glutamate symport
   L-Glutamate [extracellular space] + Sodium [extracellular space] => L-Glutamate [cytosol] + Sodium [cytosol]
   Genes: WP_084627456.1

20. Glycine transport via ABC system
   ATP [cytosol] + H2O [cytosol] + Glycine [periplasm] => ADP [cytosol] + Glycine [cytosol] + H+ [cytosol] + Phosphate [cytosol]
   Genes: (WP_026757045.1 and WP_026757046.1 and WP_026757047.1 and WP_026757048.1) or (WP_026757637.1 and WP_026757638.1 and WP_026757640.1 and WP_084627363.1 and WP_084627364.1)

21. Glycine betaine transport via proton symport, reversible
   Glycine betaine [extracellular space] + H+ [extracellular space] <=> Glycine betaine [cytosol] + H+ [cytosol]
   Genes: WP_051202976.1

22. Sn-Glycerol 3-phosphate transport via ABC system, EC 3.6.3.20
   ATP [cytosol] + H2O [cytosol] + Glycerol 3-phosphate [extracellular space] => ADP [cytosol] + Glycerol 3-phosphate [cytosol] + H+ [cytosol] + Phosphate [cytosol]
   Genes: WP_026758769.1 and WP_026758770.1 and WP_026758771.1 and WP_026758772.1

23. Hexadecanoate transport via proton symport
   H+ [periplasm] + Hexadecanoate (n-C16:0) [periplasm] => H+ [cytosol] + Hexadecanoate (n-C16:0) [cytosol]
   Genes: WP_026757155.1

24. L lysine transport out via proton antiport reversible
   L-Lysine [cytosol] + H+ [extracellular space] => H+ [cytosol] + L-Lysine [extracellular space]
   Genes: WP_026758227.1

25. MAN6P transport inout via proton symport
   H+ [extracellular space] + D-Mannose 6-phosphate [extracellular space] <=> H+ [cytosol] + D-Mannose 6-phosphate [cytosol]

26. Magnesium transport in/out via permease (no H+)
   Magnesium [extracellular space] => Magnesium [cytosol]
   Genes: WP_084627299.1

27. Manganese transport via ABC system, EC 3.6.3.35
   ATP [cytosol] + H2O [cytosol] + Mn2+ [extracellular space] => ADP [cytosol] + H+ [cytosol] + Mn2+ [cytosol] + Phosphate [cytosol]
   Genes: WP_026757652.1

28. Ammonia ireversible transport (periplasm)
   H+ [periplasm] + Ammonium [periplasm] => H+ [cytosol] + Ammonium [cytosol]
   Genes: WP_026756977.1

29. O-antigen unit (O5) translocase
   H+ [periplasm] + Undecaprenyl diphosphate galactose-rhamnose-mannose-abequose-acetyl [cytosol] => H+ [cytosol] + Undecaprenyl diphosphate galactose-rhamnose-mannose-abequose-acetyl [periplasm]

30. O-antigen unit (O5) translocase
   Undecaprenyl diphosphate galactose-rhamnose-mannose-abequose-acetyl [periplasm] => Undecaprenyl diphosphate galactose-rhamnose-mannose-abequose-acetyl [extracellular space]

31. Octadecanoate transport via proton symport
   H+ [periplasm] + Octadecanoate (n-C18:0) [periplasm] => H+ [cytosol] + Octadecanoate (n-C18:0) [cytosol]
   Genes: WP_026756973.1

32. Octadecenoate transport via proton symport
   H+ [periplasm] + Octadecenoate (n-C18:1) [periplasm] => H+ [cytosol] + Octadecenoate (n-C18:1) [cytosol]
   Genes: WP_026756973.1

33. PACt2r
   H+ [extracellular space] + Phenylacetic acid [extracellular space] <=> H+ [cytosol] + Phenylacetic acid [cytosol]

34. Phosphate transport via ABC system, EC 3.6.3.27
   ATP [cytosol] + H2O [cytosol] + Phosphate [extracellular space] => ADP [cytosol] + H+ [cytosol] + 2 Phosphate [cytosol]
   Genes: WP_026758295.1 or (WP_026758295.1 and WP_026758296.1 and WP_026758297.1 and WP_026758298.1)

35. Phosphate transport in/out via three Na+ symporter
   3 Sodium [extracellular space] + Phosphate [extracellular space] => 3 Sodium [cytosol] + Phosphate [cytosol]
   Genes: WP_026758609.1

36. L-proline transport via ABC system
   ATP [cytosol] + H2O [cytosol] + L-Proline [extracellular space] => ADP [cytosol] + H+ [cytosol] + Phosphate [cytosol] + L-Proline [cytosol]
   Genes: WP_026756926.1 and WP_051202752.1 and WP_084627342.1

37. Putrescine transport via ABC system, EC 3.6.3.31
   ATP [cytosol] + H2O [cytosol] + Putrescine [extracellular space] => ADP [cytosol] + H+ [cytosol] + Phosphate [cytosol] + Putrescine [cytosol]
   Genes: (WP_026757324.1 and WP_026757325.1 and WP_026757326.1 and WP_026757327.1) or (WP_026757504.1 and WP_026757505.1 and WP_026757506.1 and WP_026757507.1) or (WP_026758701.1 and WP_026758702.1 and WP_026758703.1 and WP_026758704.1)

38. Agmatine/putrescine antiporter (periplasm)
   Putrescine [cytosol] + Agmatine [periplasm] <=> Agmatine [cytosol] + Putrescine [periplasm]

39. D-ribose transport via ABC system, EC 3.6.3.17
   ATP [cytosol] + H2O [cytosol] + D-Ribose [extracellular space] => ADP [cytosol] + H+ [cytosol] + Phosphate [cytosol] + D-Ribose [cytosol]
   Genes: WP_026756311.1 and WP_026756312.1 and WP_026758118.1

40. L-serine transport via ABC system (periplasm)
   ATP [cytosol] + H2O [cytosol] + L-Serine [periplasm] => ADP [cytosol] + H+ [cytosol] + Phosphate [cytosol] + L-Serine [cytosol]
   Genes: WP_026757637.1 and WP_026757638.1 and WP_026757640.1 and WP_084627363.1 and WP_084627364.1

41. Sulfate transport in via proton symport
   H+ [extracellular space] + Sulfate [extracellular space] => H+ [cytosol] + Sulfate [cytosol]
   Genes: WP_026757125.1 or WP_026757272.1 or WP_037373700.1

42. Spermidine transport via ABC system, EC 3.6.3.31
   ATP [cytosol] + H2O [cytosol] + Spermidine [extracellular space] => ADP [cytosol] + H+ [cytosol] + Phosphate [cytosol] + Spermidine [cytosol]
   Genes: (WP_026757504.1 and WP_026757505.1 and WP_026757506.1 and WP_026757507.1) or (WP_026758701.1 and WP_026758702.1 and WP_026758703.1 and WP_026758704.1)

43. Sulfur diffusion
   Sulfur [extracellular space] <=> Sulfur [cytosol]
   Genes: none (spontaneous)

44. Sulfate transport via ABC system, EC 3.6.3.25
   ATP [cytosol] + H2O [cytosol] + Sulfate [extracellular space] => ADP [cytosol] + H+ [cytosol] + Phosphate [cytosol] + Sulfate [cytosol]
   Genes: WP_037373700.1

45. Thiamine transport via ABC system
   ATP [cytosol] + H2O [cytosol] + Thiamin [extracellular space] => ADP [cytosol] + H+ [cytosol] + Phosphate [cytosol] + Thiamin [cytosol]
   Genes: WP_026758515.1 and WP_026758516.1 and WP_026758517.1

46. Thymine transport inout via proton symport
   H+ [extracellular space] + Thymine [extracellular space] <=> H+ [cytosol] + Thymine [cytosol]

47. Trehalose  transport via ABC system
   ATP [cytosol] + H2O [cytosol] + Trehalose [extracellular space] => ADP [cytosol] + H+ [cytosol] + Phosphate [cytosol] + Trehalose [cytosol]
   Genes: WP_026756311.1 and WP_026756312.1 and WP_026758118.1

48. Trehalose transport via PEP:Pyr PTS, EC 2.7.1.69
   Phosphoenolpyruvate [cytosol] + Trehalose [extracellular space] => Pyruvate [cytosol] + Alpha,alpha'-Trehalose 6-phosphate [cytosol]

49. Thiosulfate transport via ABC system, EC 3.6.3.25
   ATP [cytosol] + H2O [cytosol] + Thiosulfate [extracellular space] => ADP [cytosol] + H+ [cytosol] + Phosphate [cytosol] + Thiosulfate [cytosol]
   Genes: WP_037373700.1

50. Nitrite transport in via proton symport, reversible
   H+ [extracellular space] + Nitrite [extracellular space] <=> H+ [cytosol] + Nitrite [cytosol]
   Genes: WP_026756287.1

51. Nitrate transport in via nitrite antiport
   Nitrite [cytosol] + Nitrate [extracellular space] => Nitrate [cytosol] + Nitrite [extracellular space]
   Genes: WP_026756287.1

52. Zinc transport out via antiport
   Zinc [cytosol] + H+ [extracellular space] + Potassium [extracellular space] => H+ [cytosol] + Potassium [cytosol] + Zinc [extracellular space]
   Genes: WP_026756435.1

53. Zinc transport via ABC system, EC 3.6.3.5
   ATP [cytosol] + H2O [cytosol] + Zinc [extracellular space] => ADP [cytosol] + H+ [cytosol] + Phosphate [cytosol] + Zinc [cytosol]
   Genes: WP_026757652.1